MapMan bin: Vesicle trafficking > post-Golgi trafficking > vesicle tethering > HOPS/CORVET tethering complexes > CORVET-specific component VPS3
Species: Eucalyptus grandis
Database: MapMan bin assignment (PLAZA 5.0)
Identifier: 22.3.4.9.7
Parent bin: Vesicle trafficking > post-Golgi trafficking > vesicle tethering > HOPS/CORVET tethering complexes

Genes assigned to this bin (1):
- LOC104444672 (vacuolar sorting protein 3)
